Organism: Zostera marina
Source: PlantRegMap
Method: promoter scan with the factor's binding motif, no further support

Genes with the motif in their promoter (134):
Zosma75g00290, Zosma75g00340, Zosma16g01740, Zosma71g00100, Zosma410g00010, Zosma37g00560, Zosma137g00250, Zosma64g00630, Zosma6g01910, Zosma41g00840, Zosma123g00160, Zosma190g00090, Zosma249g00190, Zosma54g00120, Zosma116g00530, Zosma393g00070, Zosma37g00220, Zosma161g00360, Zosma29g01410, Zosma48g00330, Zosma291g00230, Zosma5769g00010, Zosma26g00690, Zosma235g00090, Zosma53g00670,
Zosma125g00550, Zosma18g01040, Zosma22g00160, Zosma293g00050, Zosma4g00750, Zosma330g00050, Zosma43g00860, Zosma452g00130, Zosma114g00230, Zosma89g00250, Zosma78g00140, Zosma381g00070, Zosma36g00720, Zosma52g01390, Zosma4g00990, Zosma33g00590, Zosma52g01260, Zosma149g00180, Zosma28g00630, Zosma22g00100, Zosma33g00190, Zosma153g00280, Zosma29g00780, Zosma1g03270, Zosma5972g00010,
Zosma513g00030, Zosma81g00240, Zosma363g00010, Zosma179g00310, Zosma83g00030, Zosma11g00260, Zosma38g01025, Zosma4g00730, Zosma150g00110, Zosma207g00070, Zosma103g00350, Zosma31g00210, Zosma37g00210, Zosma366g00010, Zosma125g00500, Zosma114g00980, Zosma31g00810, Zosma513g00020, Zosma170g00230, Zosma116g00520, Zosma106g00090, Zosma26g00390, Zosma121g00740, Zosma144g00150, Zosma2g03150,
Zosma146g00040, Zosma27g01230, Zosma78g00130, Zosma8g01630, Zosma117g00730, Zosma32g00600, Zosma264g00220, Zosma6g00510, Zosma36g00730, Zosma101g00070, Zosma111g00420, Zosma106g00200, Zosma194g00030, Zosma97g00730, Zosma45g00440, Zosma20g00180, Zosma161g00540, Zosma11g00490, Zosma278g00110, Zosma269g00180, Zosma81g00910, Zosma345g00230, Zosma33g00770, Zosma248g00020, Zosma108g00030,
Zosma281g00100, Zosma7g01840, Zosma6g01000, Zosma125g00390, Zosma58g00310, Zosma324g00140, Zosma78g00370, Zosma91g00940, Zosma5g02170, Zosma89g00160, Zosma118g00570, Zosma68g00530, Zosma2672g00010, Zosma17g01280, Zosma96g00240, Zosma97g00740, Zosma48g00420, Zosma8g01880, Zosma31g00730, Zosma98g00280, Zosma88g00330, Zosma3g01120, Zosma89g00240, Zosma30g00260, Zosma87g00170,
Zosma37g00740, Zosma36g00680, Zosma56g00110, Zosma27g01430, Zosma38g00230, Zosma381g00080, Zosma6g00650, Zosma33g00040, Zosma205g00310

Regulon: Zosma77g00470 targets
